Molybdopterin biosynthesis in Drosophila ananassae

Class: Cofactor biosynthesis. Proteins placed by automatic annotation (unreviewed entries).

Member: molybdopterin molybdotransferase (EC 2.10.1.1); molybdopterin adenylyltransferase (EC 2.7.7.75). Genes: Dana\GF22000 (GF22000, B3MYN3)
  adenylyl-molybdopterin + molybdate = Mo-molybdopterin + AMP + H(+) [RHEA:35047]
  molybdopterin + ATP + H(+) = adenylyl-molybdopterin + diphosphate [RHEA:31331]
Member: cyclic pyranopterin monophosphate synthase (EC 4.6.1.17); GTP 3',8-cyclase (EC 4.1.99.22). Genes: Dana\GF10488 (GF10488, B3M435)
  (8S)-3',8-cyclo-7,8-dihydroguanosine 5'-triphosphate = cyclic pyranopterin phosphate + diphosphate [RHEA:49580]
  GTP + AH2 + S-adenosyl-L-methionine = (8S)-3',8-cyclo-7,8-dihydroguanosine 5'-triphosphate + 5'-deoxyadenosine + L-methionine + A + H(+) [RHEA:49576]
